Organism: Cucumis sativus L.
Source: MapMan bin assignment (PLAZA 5.0)

Genes assigned to this bin (11):
CsaV3_2G017060, CsaV3_6G038560, CsaV3_3G034490, CsaV3_7G032520, CsaV3_2G025630, CsaV3_4G025530, CsaV3_3G038000, CsaV3_2G015080, CsaV3_1G013780, CsaV3_6G042600, CsaV3_5G002560

MapMan bin: RNA biosynthesis > transcriptional regulation > Homeobox  transcription factor superfamily > transcription factor (BEL)
Identifier: 15.5.3.5
Parent bin: RNA biosynthesis > transcriptional regulation > Homeobox  transcription factor superfamily
